Organism: Lolium perenne
Source: MapMan bin assignment (PLAZA 5.0)

Genes assigned to this bin (2):
- V3.Lp_chr5_0G9454
- V3.Lp_chr2_0G13916

MapMan bin: External stimuli response > light > UV-A/blue light > phototropin-mediated photoperception > phototropin photoreceptor
Identifier: 26.1.2.2.1
Parent bin: External stimuli response > light > UV-A/blue light > phototropin-mediated photoperception
